Organism: Rhizobacter gummiphilus. Proteins placed by automatic annotation (unreviewed entries).

Sub-pathway: thiamine phosphate from 4-amino-2-methyl-5-diphosphomethylpyrimidine and 4-methyl-5-(2-phosphoethyl)-thiazole
Step 1 of 1: thiamine phosphate synthase (EC 2.5.1.3). Genes: thiE (A4W93_26675, A0A1W6LG61)
  2-(2-carboxy-4-methylthiazol-5-yl)ethyl phosphate + 4-amino-2-methyl-5-(diphosphooxymethyl)pyrimidine + 2 H(+) = thiamine phosphate + CO2 + diphosphate [RHEA:47848]
  4-methyl-5-(2-phosphooxyethyl)-thiazole + 4-amino-2-methyl-5-(diphosphooxymethyl)pyrimidine + H(+) = thiamine phosphate + diphosphate [RHEA:22328]
  2-[(2R,5Z)-2-carboxy-4-methylthiazol-5(2H)-ylidene]ethyl phosphate + 4-amino-2-methyl-5-(diphosphooxymethyl)pyrimidine + 2 H(+) = thiamine phosphate + CO2 + diphosphate [RHEA:47844]

Sub-pathway: thiamine diphosphate from thiamine phosphate
Step 1 of 1: thiamine-phosphate kinase (EC 2.7.4.16). Genes: thiL (A4W93_26745, A0A1W6LFZ9)
  thiamine phosphate + ATP = thiamine diphosphate + ADP [RHEA:15913]

Not placed at a step:
Member: phosphomethylpyrimidine synthase (EC 4.1.99.17). Genes: thiC (A4W93_26695, A0A1W6LFZ2)
  5-amino-1-(5-phospho-beta-D-ribosyl)imidazole + S-adenosyl-L-methionine = 4-amino-2-methyl-5-(phosphooxymethyl)pyrimidine + CO + 5'-deoxyadenosine + formate + L-methionine + 3 H(+) [RHEA:24840]
Member: thiazole synthase (EC 2.8.1.10). Genes: thiG (A4W93_26680, A0A1W6LFZ8)
  [ThiS sulfur-carrier protein]-C-terminal-Gly-aminoethanethioate + 2-iminoacetate + 1-deoxy-D-xylulose 5-phosphate = [ThiS sulfur-carrier protein]-C-terminal Gly-Gly + 2-[(2R,5Z)-2-carboxy-4-methylthiazol-5(2H)-ylidene]ethyl phosphate + 2 H2O + H(+) [RHEA:26297]
Other members. Genes: A4W93_23995 (A0A1W6LEM5)

Pathway: thiamine diphosphate biosynthesis (cofactor biosynthesis) in Rhizobacter gummiphilus.
